AMP biosynthesis via salvage pathway in Methyloceanibacter marginalis

Class: Purine metabolism. Proteins placed by automatic annotation (unreviewed entries).

Sub-pathway: AMP from adenine
Step 1 of 1: adenine phosphoribosyltransferase (EC 2.4.2.7). Genes: apt (AUC71_09550, A0A1E3WCF6)
  AMP + diphosphate = 5-phospho-alpha-D-ribose 1-diphosphate + adenine [RHEA:16609]
